Tryptophan metabolism in Leptospira mayottensis 200901116
Subsystem of 1192864.20 (emmamglass/ProbioticsAndWomensHealth), a genome-scale metabolic model of Leptospira mayottensis 200901116. It holds 9 reactions and 11 genes.
The model file names no subsystems; reactions are grouped by the subsystem or pathway that their identifiers have in BiGG, VMH, KEGG or MetaCyc, so a group may be only a fragment of its pathway.
Identifiers like cthe:Chro_2389 are KEGG genes, often of other species, which seem to stand in for this genome's matching genes.

1. Tryptamine:Oxygen Oxidoreductase(Deaminating), EC 1.4.3.22, 1.4.3.4, 1.4.3.6
   Tryptamine + H2O + O2 → H2O2 + Indoleacetaldehyde + NH3  (cytosol)
   Genes: cthe:Chro_2389 or pgs:CPT03_09920

2. Indole-3-acetaldehyde:NAD+ oxidoreductase, EC 1.2.1.3
   H2O + NAD + Indoleacetaldehyde ⇌ NADH + 2 H+ + Indoleacetate  (cytosol)
   Genes: lic:LIC_12761 or lmay:DPV73_02815 or sld:T261_0279

3. Serotonin Oxidase, EC 1.4.3.4
   Serotonin + H2O + O2 → 5-Hydroxyindoleacetaldehyde + NH3 + H2O2  (cytosol)
   Genes: cthe:Chro_2389 or pgs:CPT03_09920

4. 5-Hydroxyindoleacetaldehyde:NAD+ oxidoreductase, EC 1.2.1.3
   H2O + NAD + 5-Hydroxyindoleacetaldehyde ⇌ 5-Hydroxyindoleacetate + NADH + 2 H+  (cytosol)
   Genes: lic:LIC_12761 or lmay:DPV73_02815 or sld:T261_0279

5. 3-Hydroxykynurenamine:Oxygen Oxidoreductase(Deaminating)(Flavin-Containing), EC 1.4.3.4
   3-Hydroxykynurenamine + O2 → Quinoline-4,8-diol + NH3 + H2O2  (cytosol)
   Genes: cthe:Chro_2389 or pgs:CPT03_09920

6. 5-Hydroxykynurenamine:Oxygen Oxidoreductase(Deaminating)(Flavin-Containing), EC 1.4.3.4
   5-Hydroxykynurenamine + O2 → Quinoline-4,6-diol + NH3 + H2O2  (cytosol)
   Genes: cthe:Chro_2389 or pgs:CPT03_09920

7. Indole Acetamide Hydrolase, EC 3.5.1.4
   Indole-3-acetamide + H2O → Indoleacetate + NH3  (cytosol)
   Genes: gsk:KN400_2489 or cad:Curi_c17470 or lagg:B0E33_10030

8. Hydorogen-peroxide:hydrogen-peroxide oxidoreductase, EC 1.11.1.21, 1.11.1.6
   2 3-Hydroxyanthranilate + 4 O2 → 2 O2- + Cinnavalininate + 2 H2O2 + 2 H+  (cytosol)
   Genes: lmay:DPV73_12675 or sauo:BV401_39280

9. 2-Oxoadipate Dehydrogenase Complex, EC 1.2.4.2, 1.8.1.4, 2.3.1.61
   2-Oxoadipate + NAD + CoA ⇌ NADH + CO2 + Glutaryl-CoA  (cytosol)
   Genes: lmay:DPV73_17135